Mureine biosynthesis in Natronoglycomyces albus DSM 106290

Genome GCF_016925535.1 (Actinomycetota); 11 of 11 orthologous groups present.

- MurA, UDP-N-acetylglucosamine enolpyruvyl transferase (COG0766; EC 2.5.1.7): JQS30_RS05840 (WP_213172432.1, 443 aa), JQS30_RS07775 (WP_213172784.1, 515 aa)
- MurB, UDP-N-acetylmuramate dehydrogenase (COG0812; 1.3.1.98): JQS30_RS01210 (WP_246497993.1, 368 aa)
- MurC, UDP-N-acetylmuramate-alanine ligase (COG0773; EC 6.3.2.8): JQS30_RS10630 (WP_246497868.1, 473 aa)
- MurD, UDP-N-acetylmuramoylalanine-D-glutamate ligase (COG0771; EC 6.3.2.9): JQS30_RS10645 (WP_213170256.1, 460 aa)
- MurE, UDP-N-acetylmuramyl tripeptide synthase (COG0769; EC 6.3.2.13): JQS30_RS08715 (WP_213169904.1, 413 aa), JQS30_RS10660 (WP_213170258.1, 515 aa)
- MurF, UDP-N-acetylmuramyl pentapeptide synthase (COG0770; EC 6.3.2.10): JQS30_RS10655 (WP_246498153.1, 461 aa)
- Rfe, UDP-N-acetylmuramyl pentapeptide phosphotransferase/UDP-N-acetylglucosamine-1-phosphate transferase (COG0472; EC 2.7.8.13): JQS30_RS10650 (WP_246497870.1, 367 aa)
- MurG, UDP-N-acetylglucosamine:LPS N-acetylglucosamine transferase (COG0707; EC 2.4.1.227): JQS30_RS10635 (WP_213170254.1, 371 aa)
- MurI, Glutamate racemase (COG0796; EC 5.1.1.3): JQS30_RS03020 (WP_213171922.1, 271 aa)
- DdlA, D-alanine-D-alanine ligase (COG1181; EC 6.3.2.4): JQS30_RS04125 (WP_213172122.1, 359 aa), JQS30_RS13710 (WP_213170807.1, 859 aa), JQS30_RS13725 (WP_213170810.1, 650 aa), JQS30_RS13740 (WP_213170813.1, 630 aa), JQS30_RS13745 (WP_213170814.1, 569 aa), JQS30_RS13750 (WP_213170815.1, 594 aa), JQS30_RS13765 (WP_213170818.1, 435 aa), JQS30_RS13785 (WP_213170822.1, 767 aa), JQS30_RS14830 (WP_213171018.1, 593 aa), JQS30_RS16745 (WP_246497966.1, 325 aa)
- Alr, Alanine racemase (COG0787; EC 5.1.1.1): JQS30_RS02365 (WP_246498011.1, 386 aa)
